EMBL GEMs Croceitalea dokdonensis DOKDO 023: Exchange and demand reactions
Organism: Croceitalea dokdonensis DOKDO 023
133 reactions.

Boundary reactions, extracellular space, both ways: D-Glucose; H2O; H+; Bicarbonate; 2-Oxobutanoate; L-Leucine; 3-Methylbutanoic acid; 3-Oxoadipate; L-Alanine; Chloride; Dextrin; 4-Aminobutanoate; Acetoacetate; Acetaldehyde; Acetate; Choline; Phosphate; Adenosine; Ammonium; L-Malate; D-Alanyl-D-alanine; L-Asparagine; D-Alanine; L-Glutamine; Glycine; Cys-Gly; D Arabinose; Fe3+; L-Lysine; L-Aspartate; Potassium; L-Proline; Cellobiose; Methanol; Butyrate (n-C4:0); Benzoate; Calcium; Cellulose (n=4 repeating units); Choline sulfate; Citrate; Magnesium; Mn2+; Co2+; Zinc; Succinate; Formate; Oxalate; CO2; Cu2+; O2; L-Glutamate; Cytidine; Diacetyl; Deoxyadenosine; Decanoate (n-C10:0); Deoxycytidine; Dihydroxyacetone; Dimethyl sulfide; Dimethyl sulfoxide; D-Serine; Deoxyuridine; Celluose (n=500 repeating units, beta-1,4 glc); D-Galacturonate; Ethanolamine; Ethanol; H2; Fe2+; Sn-Glycero-3-phosphoethanolamine; D-Galactose; D-Gluconate; D-Glucuronate; Beta-1,3/1,4-glucan (Barley, n=1500, Glc beta1->3,4 Glc); Beta-1,3/1,4-glucan (Barley, n=6, Glc beta1->3,4 Glc); Beta-1,3/1,4-glucan (Barley, n=4, Glc beta1->3,4 Glc); D-Glyceraldehyde; Glycolate; Glycerol; 4-Amino-4-deoxy-L-arabinose modified core oligosaccharide lipid A (G. metallireducens, variant 2); Guanine; Hydrogen sulfide; 4-Hydroxyphenylacetate; Hypoxanthine; Taurine; L-Isoleucine; Myo-Inositol; KDO(2)-lipid IV(A); Lactose; L-Lactate; Laminaribiose; Laminarin (n=30 repeat units, beta -1,3 glc); D-Malate; Maltoheptaose; Undecaprenyl diphosphate; NMN; Nitrite; N Ribosylnicotinamide C11H15N2O5; Nitrate; Uridine; Undecaprenyl diphosphate galactose-rhamnose-mannose-abequose-acetyl; Octanoate (n-C8:0); Phthiocerol dimycocerosate A (Mtb); Propionate (n-C3:0); Pyridoxine; Pyruvate; Sulfate; Urate; L-Valine; Raffinose; Ribitol; Spermidine; Urea; L-Rhamnose; Salmochelin-S4-Fe-III; Salmochelin-S4; D-Sorbitol; Sulfur; Sucrose; D-tartrate; L-tartrate; Thiamin; Thymidine; Toluene; Trehalose; Thiosulfate; Undecaprenyl phosphate; Xylan (4 backbone units, 1 glcur side chain); Xylotriose; D-Xylose; Xylobiose.
Boundary reactions, cytosol, leaves the system: 5'-deoxyribose; Heme O; Lipoate (protein bound); Siroheme.